MapMan bin: RNA processing > RNA 5'-end capping > CBP80-CBP20 mRNA Cap-Binding complex (CBC) > component CBP80
Species: Asparagus officinalis
Database: MapMan bin assignment (PLAZA 5.0)
Identifier: 16.1.3.1
Parent bin: RNA processing > RNA 5'-end capping > CBP80-CBP20 mRNA Cap-Binding complex (CBC)

Genes assigned to this bin (3):
- evm.TU.AsparagusV1_05.1130.V1.1
- evm.TU.AsparagusV1_07.930.V1.1
- evm.TU.AsparagusV1_07.931.V1.1
